One subsystem of Gut microbiome atlas model msp_0226, a genome-scale metabolic model of Desulfovibrionaceae bacterium CIM:MAG 900 (metagenomic species pangenome msp_0226): 4 reactions.
The model file names no subsystems; reactions are grouped by the subsystem or pathway that their identifiers have in BiGG, VMH, KEGG or MetaCyc, so a group may be only a fragment of its pathway.

- PPi + Biotinyl-5-AMP → ATP + H+ + BIOT in the cytosol. Biotin:CoA ligase (AMP-forming) (EC 6.2.1.11, 6.3.4.9, 6.3.4.10, 6.3.4.11, 6.3.4.15), no gene assigned.
- ATP + CO2 + 7-8-Diaminononanoate → ADP + Phosphate + 3 H+ + Dethiobiotin in the cytosol. 7,8-Diaminononanoate:carbon-dioxide cyclo-ligase (EC 6.3.3.3), no gene assigned.
- 7-8-Diaminononanoate + S-Adenosyl-4-methylthio-2-oxobutanoate → S-Adenosyl-L-methionine + 8-Amino-7-oxononanoate in the cytosol. S-Adenosyl-L-methionine:8-amino-7-oxononanoate aminotransferase (EC 2.6.1.62), no gene assigned.
- Biotinyl-5-AMP + Apo-[carboxylase] → AMP + Holo-[carboxylase] in the cytosol. Biotinyl-5'-AMP:apo-[carboxylase] ligase (AMP-forming) (EC 6.3.4.9, 6.3.4.10, 6.3.4.11, 6.3.4.15), no gene assigned.

Subsystem: Biotin metabolism